Fatty acid biosynthesis in Roseiflexus castenholzii DSM 13941

Class: Lipid metabolism. Proteins placed by automatic annotation (unreviewed entries).

Member: 3-oxoacyl-[acyl-carrier-protein] reductase (EC 1.1.1.100). Genes: Rcas_3253 (A7NP10)
  a (3R)-hydroxyacyl-[ACP] + NADP(+) = a 3-oxoacyl-[ACP] + NADPH + H(+) [RHEA:17397]
Member: beta-ketoacyl-[acyl-carrier-protein] synthase I (EC 2.3.1.41); beta-ketoacyl-[acyl-carrier-protein] synthase II (EC 2.3.1.179). Genes: Rcas_0379 (A7NGC4), Rcas_1492 (A7NJB6), Rcas_4277 (A7NRV8), Rcas_4432 (A7NSA2)
  a fatty acyl-[ACP] + malonyl-[ACP] + H(+) = a 3-oxoacyl-[ACP] + holo-[ACP] + CO2 [RHEA:22836]
  (9Z)-hexadecenoyl-[ACP] + malonyl-[ACP] + H(+) = 3-oxo-(11Z)-octadecenoyl-[ACP] + holo-[ACP] + CO2 [RHEA:55040]
Other members. Genes: Rcas_2899 (A7NN29)
